Pathway: Nitrogen metabolism - Cyclobacterium amurskyense
KEGG pathway camu00910
Organism: Cyclobacterium amurskyense (Prokaryotes > Bacteria > Bacteroidota > Cyclobacterium)
The steps and any description are KEGG's general ones. This genome's genes are matched to them by orthology.
Only part of this genome's gene assignments is listed here.
Class: Metabolism > Energy metabolism

The biological process of the nitrogen cycle is a complex interplay among different microorganisms catalyzing different reactions, where nitrogen is found in various oxidation states ranging from +5 in nitrate to -3 in ammonia. The core nitrogen cycle involves four reduction pathways and two oxidation pathways. Nitrogen fixation is the process of reducing atmospheric molecular nitrogen to ammonia, a biologically useful reduced form incorporated into amino acids and other vital compounds. The ability of fixing atmospheric nitrogen by the nitrogenase enzyme complex is present in restricted prokaryotes (diazotrophs). The other reduction pathways are assimilatory nitrate reduction and dissimilatory nitrate reduction both for conversion to ammonia, and denitrification. Denitrification is a respiration in which nitrate or nitrite is reduced as a terminal electron acceptor under low oxygen or anoxic conditions, producing gaseous nitrogen compounds (N2, NO and N2O) to the atmosphere. The two oxidation pathways are nitrification and anaerobic ammonium oxidation (anammox). Nitrification is the oxidation of ammonia (NH3) with oxygen into nitrite followed by the oxidation of nitrite into nitrate. The first step is performed by ammonia-oxidizing microorganisms (e.g., Nitrosomonas and Nitrosococcus) and the second step by nitrite-oxidizing microorganisms (e.g., Nitrobacter). Anammox is a biochemical process of oxidizing ammonium (NH4+) into dinitrogen gas (N2) using nitrite as an electron acceptor. It occurs in the anammoxosome, a membrane bound compartment inside the cytoplasm, of anammox bacteria (e.g., Planctomycetes).

Reactions:
* Ammonia => L-Glutamine. ATP + L-Glutamate + Ammonia <=> ADP + Orthophosphate + L-Glutamine (R00253, EC 6.3.1.2). Catalysed by glutamine synthetase: CA2015_3198, CA2015_4357.
* L-Glutamate <=> Ammonia. L-Glutamate + NAD+ + H2O <=> 2-Oxoglutarate + Ammonia + NADH + H+ (R00243, EC 1.4.1.3). Catalysed by glutamate dehydrogenase (NAD(P)+): CA2015_3405.
* L-Glutamate <=> Ammonia. L-Glutamate + NADP+ + H2O <=> 2-Oxoglutarate + Ammonia + NADPH + H+ (R00248, EC 1.4.1.3, 1.4.1.4). Catalysed by glutamate dehydrogenase (NAD(P)+): CA2015_3405; glutamate dehydrogenase (NADP+): CA2015_2995.
